AGORA2 Subdoligranulum variabile DSM 15176: Pyrimidine catabolism
Organism: Subdoligranulum variabile DSM 15176
6 reactions and 8 genes.

reaction | equation | compartment | EC | gene rule | PMID
dCMP deaminase irreversible | dCMP + H2O + H+ => dUMP + Ammonium | cytosol | - | 411471.5.peg.349 or 411471.5.peg.4079 | -
Deoxycytidine Deaminase | Deoxycytidine + H2O + H+ => Deoxyuridine + Ammonium | cytosol | 3.5.4.5 | 411471.5.peg.1046 or 411471.5.peg.4219 | -
DUTP Diphosphatase | dUTP + H2O => dUMP + H+ + Diphosphate | cytosol | 3.6.1.-, 3.6.1.23, 3.6.1.9 | 411471.5.peg.1546 or 411471.5.peg.4599 | -
Cytidine Deaminase | Cytidine + H2O + H+ => Ammonium + Uridine | cytosol | 3.5.4.5 | 411471.5.peg.1046 or 411471.5.peg.4219 | -
Pyrimidine-Nucleoside Phosphorylase (Uracil) | phosphate + Uridine <=> alpha-D-Ribose 1-phosphate + uracil | cytosol | 2.4.2.2, 2.4.2.3 | 411471.5.peg.1039 or 411471.5.peg.4212 | -
pyrimidine nucleoside phosphorylase cytosine | cytosine + alpha-D-Ribose 1-phosphate <=> Cytidine + phosphate | cytosol | 2.4.2.2 | 411471.5.peg.1039 or 411471.5.peg.4212 | -